A KEGG organism pathway
Organism: Agaricus bisporus var. burnettii JB137-S8 (Eukaryotes > Fungi > Basidiomycetes > Agaricomycetes)
The steps and any description are KEGG's general ones. This genome's genes are matched to them by orthology.

## Interactions and regulation (reference wiring, genes placed by orthology)
AGABI1DRAFT_118214 binds AGABI1DRAFT_102196.
AGABI1DRAFT_111221 activates AGABI1DRAFT_102196 by binding.
AGABI1DRAFT_111221 activates AGABI1DRAFT_113727.

## Genes
AGABI1DRAFT_114139 (AGABI1DRAFT114139): hypothetical protein [K12584; EC 3.6.1.59]
AGABI1DRAFT_110396 (AGABI1DRAFT110396): hypothetical protein [K07573]
AGABI1DRAFT_112186 (AGABI1DRAFT112186): hypothetical protein [K03679]
AGABI1DRAFT_74231 (AGABI1DRAFT74231): hypothetical protein [K03681]
AGABI1DRAFT_38968 (AGABI1DRAFT38968): hypothetical protein [K12586]
AGABI1DRAFT_97612 (AGABI1DRAFT97612): hypothetical protein [K12587]
AGABI1DRAFT_119952 (AGABI1DRAFT119952): hypothetical protein [K12589]
AGABI1DRAFT_101423 (AGABI1DRAFT101423): hypothetical protein [K11600]
AGABI1DRAFT_114059 (AGABI1DRAFT114059): hypothetical protein [K12590]
AGABI1DRAFT_122693 (AGABI1DRAFT122693): hypothetical protein [K03678]
AGABI1DRAFT_80468 (AGABI1DRAFT80468): hypothetical protein [K12585; EC 3.1.13.-]
AGABI1DRAFT_79866 (AGABI1DRAFT79866): hypothetical protein [K12591; EC 3.1.13.-]
AGABI1DRAFT_24786 (AGABI1DRAFT24786): hypothetical protein [K12592]
AGABI1DRAFT_110846 (AGABI1DRAFT110846): hypothetical protein [K03514; EC 2.7.7.19]
AGABI1DRAFT_52475 (AGABI1DRAFT52475): hypothetical protein [K03514; EC 2.7.7.19]
AGABI1DRAFT_46451 (AGABI1DRAFT46451): hypothetical protein [K12598; EC 5.6.2.6]
AGABI1DRAFT_96933 (AGABI1DRAFT96933): hypothetical protein [K12599; EC 5.6.2.6]
AGABI1DRAFT_55998 (AGABI1DRAFT55998): hypothetical protein [K12600]
AGABI1DRAFT_113083 (AGABI1DRAFT113083): hypothetical protein [K12602]
AGABI1DRAFT_65118 (AGABI1DRAFT65118): hypothetical protein [K12603; EC 3.1.13.4]
AGABI1DRAFT_97790 (AGABI1DRAFT97790): hypothetical protein [K12604]
AGABI1DRAFT_113761 (AGABI1DRAFT113761): hypothetical protein [K12605]
AGABI1DRAFT_127944 (AGABI1DRAFT127944): hypothetical protein [K12580]
AGABI1DRAFT_35009 (AGABI1DRAFT35009): hypothetical protein [K10643; EC 2.3.2.27]
AGABI1DRAFT_113727 (AGABI1DRAFT113727): hypothetical protein [K12581]
AGABI1DRAFT_35714 (AGABI1DRAFT35714): hypothetical protein [K12606]
AGABI1DRAFT_113502 (AGABI1DRAFT113502): hypothetical protein [K12608]
AGABI1DRAFT_121736 (AGABI1DRAFT121736): hypothetical protein [K12609]
AGABI1DRAFT_111221 (AGABI1DRAFT111221): hypothetical protein [K13126]
AGABI1DRAFT_118214 (AGABI1DRAFT118214): hypothetical protein [K12571; EC 3.1.13.4]
AGABI1DRAFT_102196 (AGABI1DRAFT102196): hypothetical protein [K12572]
AGABI1DRAFT_66937 (AGABI1DRAFT66937): hypothetical protein [K12613; EC 3.6.1.62]
AGABI1DRAFT_115242 (AGABI1DRAFT115242): hypothetical protein [K12614; EC 5.6.2.7]
AGABI1DRAFT_126234 (AGABI1DRAFT126234): hypothetical protein [K12617]
AGABI1DRAFT_36837 (AGABI1DRAFT36837): hypothetical protein [K12621]
AGABI1DRAFT_72874 (AGABI1DRAFT72874): hypothetical protein [K12622]
AGABI1DRAFT_112946 (AGABI1DRAFT112946): hypothetical protein [K12623]
AGABI1DRAFT_110162 (AGABI1DRAFT110162): hypothetical protein [K12624]
AGABI1DRAFT_61513 (AGABI1DRAFT61513): hypothetical protein [K12625]
AGABI1DRAFT_131111 (AGABI1DRAFT131111): hypothetical protein [K12626]
AGABI1DRAFT_115264 (AGABI1DRAFT115264): hypothetical protein [K12627]
AGABI1DRAFT_81934 (AGABI1DRAFT81934): hypothetical protein [K01689; EC 4.2.1.11]
AGABI1DRAFT_114331 (AGABI1DRAFT114331): hypothetical protein [K00850; EC 2.7.1.11]
AGABI1DRAFT_112851 (AGABI1DRAFT112851): hypothetical protein [K04043]
AGABI1DRAFT_115971 (AGABI1DRAFT115971): hypothetical protein [K04077; EC 5.6.1.7]

The pathway described above: RNA degradation - Agaricus bisporus var. burnettii JB137-S8
KEGG pathway abp03018
Class: Genetic Information Processing > Folding, sorting and degradation
